MapMan bin: Solute transport > primary active transport > V-type ATPase complex > peripheral V1 subcomplex > subunit E
Species: Solanum lycopersicum
Database: MapMan bin assignment (PLAZA 5.0)
Identifier: 24.1.1.2.5
Parent bin: Solute transport > primary active transport > V-type ATPase complex > peripheral V1 subcomplex

Genes assigned to this bin (4):
- LOC101244849 (V-type proton ATPase subunit E)
- LOC101265947 (V-type proton ATPase subunit E)
- LOC543663 (V-type proton ATPase subunit E)
- Solyc09g048990.4
